Protein homeostasis > ubiquitin-proteasome system > ubiquitin-fold protein conjugation > Cullin-based ubiquitylation complexes > CUL4-DDB1 E3 ubiquitin ligase complexes > substrate adaptor activities > COP1-SPA substrate adaptor subcomplex
Oryza brachyantha, MapMan bin assignment (PLAZA 5.0)

Identifier: 19.2.2.8.3.4.4
Parent bin: Protein homeostasis > ubiquitin-proteasome system > ubiquitin-fold protein conjugation > Cullin-based ubiquitylation complexes > CUL4-DDB1 E3 ubiquitin ligase complexes > substrate adaptor activities
Child terms with annotated genes: Protein homeostasis > ubiquitin-proteasome system > ubiquitin-fold protein conjugation > Cullin-based ubiquitylation complexes > CUL4-DDB1 E3 ubiquitin ligase complexes > substrate adaptor activities > COP1-SPA substrate adaptor subcomplex > component COP1 (1); Protein homeostasis > ubiquitin-proteasome system > ubiquitin-fold protein conjugation > Cullin-based ubiquitylation complexes > CUL4-DDB1 E3 ubiquitin ligase complexes > substrate adaptor activities > COP1-SPA substrate adaptor subcomplex > regulator component SPA (2)

Protein homeostasis > ubiquitin-proteasome system > ubiquitin-fold protein conjugation > Cullin-based ubiquitylation complexes > CUL4-DDB1 E3 ubiquitin ligase complexes > substrate adaptor activities > COP1-SPA substrate adaptor subcomplex > component COP1 (1):
LOC102702351

Protein homeostasis > ubiquitin-proteasome system > ubiquitin-fold protein conjugation > Cullin-based ubiquitylation complexes > CUL4-DDB1 E3 ubiquitin ligase complexes > substrate adaptor activities > COP1-SPA substrate adaptor subcomplex > regulator component SPA (2):
OB01G38410, OB05G34000
